Organism: Photinus pyralis. Proteins placed by automatic annotation (unreviewed entries).

Other members. Genes: PPYR_09660 (A0A1Y1LPI8), PPYR_04028 (A0A5N3ZYQ1), PPYR_09659 (A0A5N4AMY4)

Pathway: tetrahydrobiopterin biosynthesis (cofactor biosynthesis) in Photinus pyralis.
